Lipoprotein biosynthesis (signal peptide cleavage) in 'Nostoc azollae' 0708

Class: Protein modification. Proteins placed by automatic annotation (unreviewed entries).

Other members. Genes: lspA (Aazo_2328, D7DXL4)
